L-valine biosynthesis in Tumebacillus permanentifrigoris

Class: Amino-acid biosynthesis. Proteins placed by automatic annotation (unreviewed entries).

Sub-pathway: L-valine from pyruvate
Step 1 of 4: acetolactate synthase (EC 2.2.1.6). Genes: C7459_10884 (A0A316D8F1), C7459_10883 (A0A316DCM6)
  2 pyruvate + H(+) = (2S)-2-acetolactate + CO2 [RHEA:25249]
Step 2 of 4: ketol-acid reductoisomerase (NADP(+)) (EC 1.1.1.86); ketol-acid reductoisomerase [NAD(P)(+)] (EC 1.1.1.383). Genes: ilvC (C7459_10885, A0A316D8Q4)
  (2R)-2,3-dihydroxy-3-methylbutanoate + NADP(+) = (2S)-2-acetolactate + NADPH + H(+) [RHEA:22068]
  (2R,3R)-2,3-dihydroxy-3-methylpentanoate + NADP(+) = (S)-2-ethyl-2-hydroxy-3-oxobutanoate + NADPH + H(+) [RHEA:13493]
Step 3 of 4: dihydroxy-acid dehydratase (EC 4.2.1.9). Genes: ilvD (C7459_10880, A0A316DV48)
  (2R)-2,3-dihydroxy-3-methylbutanoate = 3-methyl-2-oxobutanoate + H2O [RHEA:24809]
  (2R,3R)-2,3-dihydroxy-3-methylpentanoate = (S)-3-methyl-2-oxopentanoate + H2O [RHEA:27694]
Step 4 of 4: branched-chain-amino-acid transaminase (EC 2.6.1.42). Genes: ilvE (C7459_10881, A0A316D893)
  L-valine + 2-oxoglutarate = 3-methyl-2-oxobutanoate + L-glutamate [RHEA:24813]
  L-leucine + 2-oxoglutarate = 4-methyl-2-oxopentanoate + L-glutamate [RHEA:18321]
  L-isoleucine + 2-oxoglutarate = (S)-3-methyl-2-oxopentanoate + L-glutamate [RHEA:24801]
